Organism: Pseudoselenomonas caprae. Proteins placed by automatic annotation (unreviewed entries).

Sub-pathway: FAD from FMN
Step 1 of 1: FAD synthase (EC 2.7.7.2); riboflavin kinase (EC 2.7.1.26). Genes: ribF (FZ041_04790, A0A5D6WP58)
  FMN + ATP + H(+) = FAD + diphosphate [RHEA:17237]
  riboflavin + ATP = FMN + ADP + H(+) [RHEA:14357]

Pathway: FAD biosynthesis (cofactor biosynthesis) in Pseudoselenomonas caprae.
